# Cell cycle organisation > mitosis and meiosis > meiotic recombination > meiotic initiation > transcription factor (MMD1/DUET)

Organism: Ceratophyllum demersum
Source: MapMan bin assignment (PLAZA 5.0)

Genes assigned to this bin (2):
- CDE05G2775
- CDE05G2153

Identifier: 13.3.5.1.3
Parent bin: Cell cycle organisation > mitosis and meiosis > meiotic recombination > meiotic initiation
